MapMan bin: RNA processing > organelle machinery > RNA modification > C-to-U RNA editing > PPR-type RNA editing factor activities > RNA editing factor (POCO)
Species: Aegilops tauschii
Database: MapMan bin assignment (PLAZA 5.0)
Identifier: 16.11.3.3.4.20
Parent bin: RNA processing > organelle machinery > RNA modification > C-to-U RNA editing > PPR-type RNA editing factor activities

Genes assigned to this bin (1):
- AET3Gv20432300
